7-cyano-7-deazaguanine biosynthesis in Rickettsia asiatica

Class: Purine metabolism. Proteins placed by automatic annotation (unreviewed entries).

Member: 6-carboxytetrahydropterin synthase (EC 4.1.2.50). Genes: queD (RAS_02920, A0A510G6K3)
  7,8-dihydroneopterin 3'-triphosphate + H2O = 6-carboxy-5,6,7,8-tetrahydropterin + triphosphate + acetaldehyde + 2 H(+) [RHEA:27966]
Member: 7-carboxy-7-deazaguanine synthase (EC 4.3.99.3). Genes: queE (RAS_10470, A0A510G806)
  6-carboxy-5,6,7,8-tetrahydropterin + H(+) = 7-carboxy-7-carbaguanine + NH4(+) [RHEA:27974]
Member: 7-cyano-7-deazaguanine synthase (EC 6.3.4.20). Genes: queC (RAS_12090, A0A510G8B8)
  7-carboxy-7-carbaguanine + NH4(+) + 2 ATP = 7-cyano-7-carbaguanine + 2 AMP + 2 diphosphate + 2 H(+) [RHEA:27982]
